Entner-Doudoroff pathway in Sphingobium herbicidovorans NBRC 16415

Class: Carbohydrate metabolism. Proteins placed by automatic annotation (unreviewed entries).

Member: phosphogluconate dehydratase (EC 4.2.1.12). Genes: edd (BV98_002541, A0A086P8L6)
  6-phospho-D-gluconate = 2-dehydro-3-deoxy-6-phospho-D-gluconate + H2O [RHEA:17277]
